Sterol biosynthesis

Organism: Capsella rubella
Source: Plant Reactome R-CRU-1119370; GO: sterol biosynthetic process (GO:0016126)

Inferred computationally, by protein orthology, from the curated rice pathway; names of forms and residue numbers follow that pathway's proteins.

Part of: Secondary metabolism

Steps, following the curated links (steps without a link are placed after those that make their inputs):

1. (4alpha)-methyl-(5alpha)-ergosta-8,14,24(28)-trien-3beta-ol+NADPH->4alpha-methylfecosterol+NADP+
Inputs: (4alpha)-methyl-(5alpha)-ergosta-8,14,24(28)-trien-3beta-ol + NADPH
Outputs: 4alpha-methylfecosterol + NADP+
Takes place in: cytosol
Catalysed by: Carubv10017343m, Delta14-sterol reductase activity (EC 1.3.1.70)
Followed by: step 2

2. 4alpha-methylfecosterol->24-methylenelophenol
Inputs: 4alpha-methylfecosterol
Outputs: 24-methylenelophenol
Takes place in: cytosol
Catalysed by: Carubv10010245m, cholestenol delta-isomerase activity (EC 5.3.3.5)
Where:
  24-methylenelophenol = 24-methylidenelophenol
Followed by: step 3

3. 24-methylenesterol C-methyltransferase
Inputs: 24-methylenelophenol + AdoMet
Outputs: 24-ethylidenelophenol + AdoHcy
Takes place in: cytosol
Catalysed by: Homologues of C-methyltransferase (LOC_OS03G04340.1), 24-methylenesterol C-methyltransferase activity (EC 2.1.1.143)
Where:
  AdoMet = S-adenosyl-L-methionine zwitterion
  24-ethylidenelophenol = (Z)-24-ethylidenelophenol
  AdoHcy = S-adenosyl-L-homocysteine zwitterion
  Homologues of C-methyltransferase (LOC_OS03G04340.1) = any of Carubv10011566m, Carubv10021293m

4. Farnesyl-diphosphate farnesyltransferase
Inputs: FAPP
Outputs: PPi + PSQPP
Takes place in: cytosol
Catalysed by: Homologues of squalene synthetase (LOC_OS07G10130.1), obsolete farnesyl-diphosphate farnesyltransferase activity (EC 2.5.1.21)
Where:
  FAPP = 2-trans,6-trans-farnesyl diphosphate(3-)
  PSQPP = presqualene diphosphate
  Homologues of squalene synthetase (LOC_OS07G10130.1) = any of Carubv10004929m, Carubv10007220m
Followed by: step 5

5. presqualene diphosphate+NAD(P)H->squalene+NAD(P)++diphosphate
Inputs: PSQPP + NAD(P)H
Outputs: SQNE + NAD(P)+ + PPi
Takes place in: cytosol
Catalysed by: Homologues of squalene synthetase (LOC_OS07G10130.1), obsolete farnesyl-diphosphate farnesyltransferase activity (EC 2.5.1.21)
Where:
  NAD(P)H = any of NADH, NADPH
  SQNE = squalene
  NAD(P)+ = any of NAD+, NADP+

6. S-adenosyl-L-methionine+cycloartenol->S-adenosyl-L-homocysteine+24-methylenecycloartenol
Inputs: AdoMet + cycloartenol
Outputs: AdoHcy + 24-methylenecycloartenol
Takes place in: cytosol
Catalysed by: Carubv10002626m, sterol 24-C-methyltransferase activity (EC 2.1.1.41)

7. Cycloeucalenol cycloisomerase
Inputs: cycloeucalenol
Outputs: obtusifoliol
Takes place in: cytosol
Catalysed by: Carubv10026766m, cycloeucalenol cycloisomerase activity (EC 5.5.1.9)

Participating genes (8): Carubv10002626m, Carubv10004929m, Carubv10007220m, Carubv10010245m, Carubv10011566m, Carubv10017343m, Carubv10021293m, Carubv10026766m